A KEGG organism pathway
Organism: Acinetobacter chinensis (Prokaryotes > Bacteria > other Gammaproteobacteria > Acinetobacter)
Projected from a reference pathway through KEGG orthologs, so not all of it need apply to this organism.

## Interactions and regulation (reference wiring, genes placed by orthology)
  Orthophosphate is linked to phoR (relation type not given).
  phoR activates phoB by phosphorylation.
  phoB induces expression of CDG60_06350 [ALP]/CDG60_06355 [ALP].
  Potassium cation is linked to CDG60_16915 [envZ] (relation type not given).
  CDG60_16915 [envZ] activates ompR by phosphorylation.
  CDG60_05085 [rstB] activates CDG60_05080 [rstA] by phosphorylation.
  csrA induces expression of CDG60_03680 [barA].
  CDG60_03680 [barA] activates CDG60_02020 [uvrY] by phosphorylation.
  baeS activates CDG60_03925 [baeR] by phosphorylation.
  L-Noradrenaline/L-Adrenaline activates CDG60_05135 [qseC]/CDG60_09005 [qseC].
  CDG60_05135 [qseC]/CDG60_09005 [qseC] activates CDG60_05130 [qseB]/CDG60_09000 [qseB] by phosphorylation.
  Potassium cation activates CDG60_07465 [kdpD].
  CDG60_07465 [kdpD] activates CDG60_07470 [kdpE] by phosphorylation.
  CDG60_07470 [kdpE] induces expression of kdpA, kdpB and kdpC.
  Nitrogen is linked to CDG60_10250 [glnL] (relation type not given).
  CDG60_10250 [glnL] activates CDG60_10255 [glnG] by phosphorylation.
  CDG60_10255 [glnG] induces expression of glnA.
  CDG60_02015 [pilS] activates the complex of CDG60_02010 [pilR] + CDG60_14825 [rpoN] by phosphorylation.
  The complex of CDG60_02010 [pilR] + CDG60_14825 [rpoN] induces expression of CDG60_16585 [pilA] group (CDG60_16585 [pilA], CDG60_16595 [pilA], CDG60_16610 [pilA], CDG60_16635 [pilA]).
  L-Noradrenaline/L-Adrenaline is linked to CDG60_05135 [qseC]/CDG60_09005 [qseC] (relation type not given).
  The complex of CDG60_13625 [pilJ] + CDG60_13630 [pilI] activates CDG60_13640 [pilG] and CDG60_13635 [pilH] by phosphorylation.
  CDG60_02130 [algZ] activates CDG60_02135 [algR] by phosphorylation.

## Genes
  phoR (CDG60_17590): phosphate regulon sensor histidine kinase PhoR [K07636; EC 2.7.13.3]
  phoB (CDG60_17585): phosphate regulon transcriptional regulatory protein PhoB [K07657]
  CDG60_06350: alkaline phosphatase [K01077; EC 3.1.3.1]
  CDG60_06355: alkaline phosphatase [K01077; EC 3.1.3.1]
  CDG60_07100: phosphonate ABC transporter substrate-binding protein [K02040]
  CDG60_16915: HAMP domain-containing protein [K07638; EC 2.7.13.3]
  ompR (CDG60_16910): two-component system response regulator OmpR [K07659]
  CDG60_05085: HAMP domain-containing protein [K07639; EC 2.7.13.3]
  CDG60_05080: response regulator [K07661]
  CDG60_06910: Do family serine endopeptidase [K04771; EC 3.4.21.107]
  baeS (CDG60_03920): sensor histidine kinase efflux regulator BaeS [K07642; EC 2.7.13.3]
  CDG60_03925: response regulator [K07664]
  CDG60_05135: GHKL domain-containing protein [K07645; EC 2.7.13.3]
  CDG60_09005: two-component sensor histidine kinase [K07645; EC 2.7.13.3]
  CDG60_05130: DNA-binding response regulator [K07666]
  CDG60_09000: response regulator [K07666]
  CDG60_07465: sensor histidine kinase KdpD [K07646; EC 2.7.13.3]
  CDG60_07470: response regulator [K07667]
  kdpA (CDG60_07450): potassium-transporting ATPase subunit KdpA [K01546]
  kdpB (CDG60_07455): K(+)-transporting ATPase subunit B [K01547; EC 7.2.2.6]
  kdpC (CDG60_07460): potassium-transporting ATPase subunit KdpC [K01548]
  dnaA (CDG60_00745): chromosomal replication initiator protein DnaA [K02313]
  CDG60_01480: NAD-dependent malic enzyme [K00027; EC 1.1.1.38]
  CDG60_02130: alginate biosynthesis protein [K08082; EC 2.7.13.3]
  CDG60_02135: DNA-binding response regulator [K08083]
  CDG60_03680: response regulator [K07678; EC 2.7.13.3]
  CDG60_02020: response regulator [K07689]
  csrA (CDG60_11055): carbon storage regulator [K03563]
  glnD (CDG60_10765): [protein-PII] uridylyltransferase [K00990; EC 2.7.7.59]
  CDG60_10250: PAS domain-containing protein [K07708; EC 2.7.13.3]
  CDG60_10255: nitrogen regulation protein NR(I) [K07712]
  glnA (CDG60_12970): type I glutamate--ammonia ligase [K01915; EC 6.3.1.2]
  CDG60_04300: acetyl-CoA C-acetyltransferase [K00626; EC 2.3.1.9]
  CDG60_04355: acetyl-CoA C-acyltransferase [K00626; EC 2.3.1.9]
  CDG60_10855: acetyl-CoA C-acetyltransferase [K00626; EC 2.3.1.9]
  CDG60_11500: acetyl-CoA C-acyltransferase [K00626; EC 2.3.1.9]
  CDG60_11865: dicarboxylate/amino acid:cation symporter [K11103]
  CDG60_11925: dicarboxylate/amino acid:cation symporter [K11103]
  CDG60_02015: histidine kinase [K02668; EC 2.7.13.3]
  CDG60_02010: sigma-54-dependent Fis family transcriptional regulator [K02667]
  CDG60_14825: RNA polymerase factor sigma-54 [K03092]
  CDG60_16585: pilin [K02650]
  CDG60_16595: prepilin-type cleavage/methylation domain-containing protein [K02650]
  CDG60_16610: pilin [K02650]
  CDG60_16635: prepilin-type N-terminal cleavage/methylation domain-containing protein [K02650]
  CDG60_13625: methyl-accepting chemotaxis protein [K02660]
  CDG60_13630: purine-binding chemotaxis protein CheW [K02659]
  CDG60_13640: response regulator [K02657]
  CDG60_13635: response regulator [K02658]
  CDG60_05160: amino acid ABC transporter ATP-binding protein [K10004; EC 7.4.2.1]
  CDG60_05165: ABC transporter permease subunit [K10002]
  CDG60_05170: amino acid ABC transporter permease [K10003]
  CDG60_05175: amino acid ABC transporter substrate-binding protein [K10001]
  CDG60_10740: Crp/Fnr family transcriptional regulator [K10914]
  CDG60_10955: cAMP-activated global transcriptional regulator CRP [K10914]
  CDG60_01315: cytochrome ubiquinol oxidase subunit I [K00425; EC 7.1.1.7]
  CDG60_08340: cytochrome bd-I ubiquinol oxidase subunit CydA [K00425; EC 7.1.1.7]
  CDG60_09475: cytochrome ubiquinol oxidase subunit I [K00425; EC 7.1.1.7]
  cydB (CDG60_01310): cytochrome d ubiquinol oxidase subunit II [K00426; EC 7.1.1.7]
  cydB (CDG60_08335): cytochrome d ubiquinol oxidase subunit II [K00426; EC 7.1.1.7]
  cydB (CDG60_09470): cytochrome d ubiquinol oxidase subunit II [K00426; EC 7.1.1.7]
  cydX (CDG60_08330): cytochrome bd-I oxidase subunit CydX [K00424; EC 7.1.1.7]
  CDG60_02110: RND transporter [K12340]
  CDG60_06525: TolC family protein [K12340]
  CDG60_01065: hypothetical protein [K01991]
  CDG60_01060: low molecular weight phosphotyrosine protein phosphatase [K25307; EC 3.1.3.48]
  CDG60_10815: low molecular weight phosphotyrosine protein phosphatase [K25307; EC 3.1.3.48]
  CDG60_01055: polysaccharide biosynthesis tyrosine autokinase [K16692; EC 2.7.10.3]
  CDG60_16220: UDP-N-acetylglucosamine 2-epimerase (non-hydrolyzing) [K01791; EC 5.1.3.14]
  CDG60_06330: DUF4974 domain-containing protein [K07165]

Name of this pathway: Two-component system - Acinetobacter chinensis
KEGG pathway achi02020
Class: Environmental Information Processing > Signal transduction
